Organism: Pseudocercospora fijiensis CIRAD86. Proteins placed by automatic annotation (unreviewed entries).

Sub-pathway: D-glucuronate from myo-inositol
Step 1 of 1: inositol oxygenase (EC 1.13.99.1). Genes: MYCFIDRAFT_209610 (N1QA56)
  myo-inositol + O2 = D-glucuronate + H2O + H(+) [RHEA:23696]

Pathway: myo-inositol degradation into D-glucuronate (polyol metabolism) in Pseudocercospora fijiensis CIRAD86.
